Transport, extracellular in Bacillus thuringiensis ERR2230164 (part 1 of 2)
Subsystem of AGORA2 Bacillus thuringiensis ERR2230164, a genome-scale metabolic model of Bacillus thuringiensis ERR2230164, version 2.01. It holds 174 reactions and 206 genes.

- meso-2,6-Diaminoheptanedioate [extracellular space] + H+ [extracellular space] ⇌ meso-2,6-Diaminoheptanedioate [cytosol] + H+ [cytosol]. meso-2,6-Diaminoheptanedioate transport via proton symport, reversible, no gene assigned.
- 2-Hydroxyphenylacetate [extracellular space] + H+ [extracellular space] ⇌ 2-Hydroxyphenylacetate [cytosol] + H+ [cytosol]. 2-Hydroxyphenylacetate transport in via proton symport reversible, no gene assigned.
- 3-Hydroxyphenylacetate [extracellular space] + H+ [extracellular space] ⇌ 3-Hydroxyphenylacetate [cytosol] + H+ [cytosol]. 3-Hydroxyphenylacetate transport in via proton symport reversible, no gene assigned.
- (3,4-dihydroxyphenyl)acetate [extracellular space] + H+ [extracellular space] ⇌ (3,4-dihydroxyphenyl)acetate [cytosol] + H+ [cytosol]. (3,4-dihydroxyphenyl)acetate transport in via proton symport reversible, no gene assigned.
- 4-Aminobutanoate [extracellular space] + H+ [extracellular space] ⇌ 4-Aminobutanoate [cytosol] + H+ [cytosol]. Transport of 4-Aminobutyrate  via Proton Symport, Reversible, encoded by ERR2230164.contigs.RAST.CDS.5485.
- Acetoacetate [extracellular space] + H+ [extracellular space] ⇌ Acetoacetate [cytosol] + H+ [cytosol]. Acetoacetate Transport via Proton Symport, encoded by ERR2230164.contigs.RAST.CDS.3824.
- Acetaldehyde [extracellular space] ⇌ Acetaldehyde [cytosol]. Acetaldehyde Reversible Transport, no gene assigned.
- N-acetyl-D-glucosamine [extracellular space] + H+ [extracellular space] → N-acetyl-D-glucosamine [cytosol] + H+ [cytosol]. N-acetylglucosamine transport via proton symport irreversible, no gene assigned.
- N-acetyl-D-glucosamine [extracellular space] + Phosphoenolpyruvate [cytosol] → N-acetyl-D-glucosamine 6-phosphate(2-) [cytosol] + Pyruvate [cytosol]. N-Acetyl-D-glucosamine transport via PEP:Pyr PTS (EC 2.7.1.69), encoded by (ERR2230164.contigs.RAST.CDS.6241 or ERR2230164.contigs.RAST.CDS.6109) and unknown gene and (ERR2230164.contigs.RAST.CDS.6241 or ERR2230164.contigs.RAST.CDS.6109) and ERR2230164.contigs.RAST.CDS.6107.
- (R)-Acetoin [extracellular space] ⇌ (R)-Acetoin [cytosol]. R acetoin diffusion, no gene assigned.
- Acetate [extracellular space] ⇌ Acetate [cytosol]. acetate transporter, no gene assigned.
- Adenosine [extracellular space] + H+ [extracellular space] ⇌ Adenosine [cytosol] + H+ [cytosol]. Adenosine Transport Cnt3, encoded by ERR2230164.contigs.RAST.CDS.249.
- L-alanyl-L-aspartate [extracellular space] + ATP [cytosol] + H2O [cytosol] → ADP [cytosol] + L-alanyl-L-aspartate [cytosol] + H+ [cytosol] + phosphate [cytosol]. L-alanyl-L-aspartate transport via ABC system, encoded by (ERR2230164.contigs.RAST.CDS.6481 or ERR2230164.contigs.RAST.CDS.1792 or ERR2230164.contigs.RAST.CDS.4637) or (ERR2230164.contigs.RAST.CDS.1794 or ERR2230164.contigs.RAST.CDS.6483 or ERR2230164.contigs.RAST.CDS.4635 or ERR2230164.contigs.RAST.CDS.4470 or ERR2230164.contigs.RAST.CDS.6575) or (ERR2230164.contigs.RAST.CDS.6482 or ERR2230164.contigs.RAST.CDS.1793 or ERR2230164.contigs.RAST.CDS.4636) or (ERR2230164.contigs.RAST.CDS.3574 or ERR2230164.contigs.RAST.CDS.2419 or ERR2230164.contigs.RAST.CDS.2418 or ERR2230164.contigs.RAST.CDS.4639 or ERR2230164.contigs.RAST.CDS.3288 or ERR2230164.contigs.RAST.CDS.2417 or ERR2230164.contigs.RAST.CDS.466 or ERR2230164.contigs.RAST.CDS.6536 or ERR2230164.contigs.RAST.CDS.3325 or ERR2230164.contigs.RAST.CDS.4633 or ERR2230164.contigs.RAST.CDS.611 or ERR2230164.contigs.RAST.CDS.5359 or ERR2230164.contigs.RAST.CDS.610 or ERR2230164.contigs.RAST.CDS.6485 or ERR2230164.contigs.RAST.CDS.1211 or ERR2230164.contigs.RAST.CDS.133).
- L-alanyl-L-glutamine [extracellular space] + ATP [cytosol] + H2O [cytosol] → ADP [cytosol] + L-alanyl-L-glutamine [cytosol] + H+ [cytosol] + phosphate [cytosol]. L-alanyl-L-glutamine transport via ABC system, encoded by (ERR2230164.contigs.RAST.CDS.4637 or ERR2230164.contigs.RAST.CDS.1792 or ERR2230164.contigs.RAST.CDS.6481) or (ERR2230164.contigs.RAST.CDS.6483 or ERR2230164.contigs.RAST.CDS.1794 or ERR2230164.contigs.RAST.CDS.6575 or ERR2230164.contigs.RAST.CDS.4470 or ERR2230164.contigs.RAST.CDS.4635) or (ERR2230164.contigs.RAST.CDS.1793 or ERR2230164.contigs.RAST.CDS.6482 or ERR2230164.contigs.RAST.CDS.4636) or (ERR2230164.contigs.RAST.CDS.466 or ERR2230164.contigs.RAST.CDS.3325 or ERR2230164.contigs.RAST.CDS.6536 or ERR2230164.contigs.RAST.CDS.3288 or ERR2230164.contigs.RAST.CDS.2417 or ERR2230164.contigs.RAST.CDS.2418 or ERR2230164.contigs.RAST.CDS.4639 or ERR2230164.contigs.RAST.CDS.3574 or ERR2230164.contigs.RAST.CDS.2419 or ERR2230164.contigs.RAST.CDS.6485 or ERR2230164.contigs.RAST.CDS.1211 or ERR2230164.contigs.RAST.CDS.133 or ERR2230164.contigs.RAST.CDS.610 or ERR2230164.contigs.RAST.CDS.611 or ERR2230164.contigs.RAST.CDS.5359 or ERR2230164.contigs.RAST.CDS.4633).
- L-alanyl-L-glutamate [extracellular space] + ATP [cytosol] + H2O [cytosol] → ADP [cytosol] + L-alanyl-L-glutamate [cytosol] + H+ [cytosol] + phosphate [cytosol]. L-alanyl-L-glutamate transport via ABC system, encoded by (ERR2230164.contigs.RAST.CDS.1792 or ERR2230164.contigs.RAST.CDS.4637 or ERR2230164.contigs.RAST.CDS.6481) or (ERR2230164.contigs.RAST.CDS.1794 or ERR2230164.contigs.RAST.CDS.6483 or ERR2230164.contigs.RAST.CDS.4635 or ERR2230164.contigs.RAST.CDS.4470 or ERR2230164.contigs.RAST.CDS.6575) or (ERR2230164.contigs.RAST.CDS.4636 or ERR2230164.contigs.RAST.CDS.1793 or ERR2230164.contigs.RAST.CDS.6482) or (ERR2230164.contigs.RAST.CDS.1211 or ERR2230164.contigs.RAST.CDS.133 or ERR2230164.contigs.RAST.CDS.6485 or ERR2230164.contigs.RAST.CDS.610 or ERR2230164.contigs.RAST.CDS.5359 or ERR2230164.contigs.RAST.CDS.611 or ERR2230164.contigs.RAST.CDS.4633 or ERR2230164.contigs.RAST.CDS.466 or ERR2230164.contigs.RAST.CDS.6536 or ERR2230164.contigs.RAST.CDS.3325 or ERR2230164.contigs.RAST.CDS.2417 or ERR2230164.contigs.RAST.CDS.3288 or ERR2230164.contigs.RAST.CDS.4639 or ERR2230164.contigs.RAST.CDS.2418 or ERR2230164.contigs.RAST.CDS.2419 or ERR2230164.contigs.RAST.CDS.3574).
- L-alanylglycine [extracellular space] + ATP [cytosol] + H2O [cytosol] → ADP [cytosol] + L-alanylglycine [cytosol] + H+ [cytosol] + phosphate [cytosol]. L-alanylglycine transport via ABC system, encoded by (ERR2230164.contigs.RAST.CDS.6481 or ERR2230164.contigs.RAST.CDS.1792 or ERR2230164.contigs.RAST.CDS.4637) or (ERR2230164.contigs.RAST.CDS.6483 or ERR2230164.contigs.RAST.CDS.1794 or ERR2230164.contigs.RAST.CDS.4470 or ERR2230164.contigs.RAST.CDS.6575 or ERR2230164.contigs.RAST.CDS.4635) or (ERR2230164.contigs.RAST.CDS.6482 or ERR2230164.contigs.RAST.CDS.1793 or ERR2230164.contigs.RAST.CDS.4636) or (ERR2230164.contigs.RAST.CDS.611 or ERR2230164.contigs.RAST.CDS.5359 or ERR2230164.contigs.RAST.CDS.4633 or ERR2230164.contigs.RAST.CDS.6485 or ERR2230164.contigs.RAST.CDS.1211 or ERR2230164.contigs.RAST.CDS.133 or ERR2230164.contigs.RAST.CDS.610 or ERR2230164.contigs.RAST.CDS.2418 or ERR2230164.contigs.RAST.CDS.4639 or ERR2230164.contigs.RAST.CDS.3574 or ERR2230164.contigs.RAST.CDS.2419 or ERR2230164.contigs.RAST.CDS.6536 or ERR2230164.contigs.RAST.CDS.3325 or ERR2230164.contigs.RAST.CDS.466 or ERR2230164.contigs.RAST.CDS.3288 or ERR2230164.contigs.RAST.CDS.2417).
- L-alanyl-L-histidine [extracellular space] + ATP [cytosol] + H2O [cytosol] → ADP [cytosol] + L-alanyl-L-histidine [cytosol] + H+ [cytosol] + phosphate [cytosol]. L-alanyl-L-histidine transport via ABC system, encoded by (ERR2230164.contigs.RAST.CDS.4637 or ERR2230164.contigs.RAST.CDS.1792 or ERR2230164.contigs.RAST.CDS.6481) or (ERR2230164.contigs.RAST.CDS.1794 or ERR2230164.contigs.RAST.CDS.6483 or ERR2230164.contigs.RAST.CDS.4635 or ERR2230164.contigs.RAST.CDS.6575 or ERR2230164.contigs.RAST.CDS.4470) or (ERR2230164.contigs.RAST.CDS.4636 or ERR2230164.contigs.RAST.CDS.1793 or ERR2230164.contigs.RAST.CDS.6482) or (ERR2230164.contigs.RAST.CDS.6536 or ERR2230164.contigs.RAST.CDS.3325 or ERR2230164.contigs.RAST.CDS.466 or ERR2230164.contigs.RAST.CDS.3288 or ERR2230164.contigs.RAST.CDS.2417 or ERR2230164.contigs.RAST.CDS.2418 or ERR2230164.contigs.RAST.CDS.4639 or ERR2230164.contigs.RAST.CDS.3574 or ERR2230164.contigs.RAST.CDS.2419 or ERR2230164.contigs.RAST.CDS.6485 or ERR2230164.contigs.RAST.CDS.133 or ERR2230164.contigs.RAST.CDS.1211 or ERR2230164.contigs.RAST.CDS.610 or ERR2230164.contigs.RAST.CDS.611 or ERR2230164.contigs.RAST.CDS.5359 or ERR2230164.contigs.RAST.CDS.4633).
- L-alanyl-L-leucine [extracellular space] + ATP [cytosol] + H2O [cytosol] → ADP [cytosol] + L-alanyl-L-leucine [cytosol] + H+ [cytosol] + phosphate [cytosol]. L-alanyl-L-leucine transport via ABC system, encoded by (ERR2230164.contigs.RAST.CDS.4637 or ERR2230164.contigs.RAST.CDS.1792 or ERR2230164.contigs.RAST.CDS.6481) or (ERR2230164.contigs.RAST.CDS.1794 or ERR2230164.contigs.RAST.CDS.6483 or ERR2230164.contigs.RAST.CDS.4635 or ERR2230164.contigs.RAST.CDS.6575 or ERR2230164.contigs.RAST.CDS.4470) or (ERR2230164.contigs.RAST.CDS.1793 or ERR2230164.contigs.RAST.CDS.6482 or ERR2230164.contigs.RAST.CDS.4636) or (ERR2230164.contigs.RAST.CDS.1211 or ERR2230164.contigs.RAST.CDS.133 or ERR2230164.contigs.RAST.CDS.6485 or ERR2230164.contigs.RAST.CDS.610 or ERR2230164.contigs.RAST.CDS.5359 or ERR2230164.contigs.RAST.CDS.611 or ERR2230164.contigs.RAST.CDS.4633 or ERR2230164.contigs.RAST.CDS.466 or ERR2230164.contigs.RAST.CDS.3325 or ERR2230164.contigs.RAST.CDS.6536 or ERR2230164.contigs.RAST.CDS.2417 or ERR2230164.contigs.RAST.CDS.3288 or ERR2230164.contigs.RAST.CDS.4639 or ERR2230164.contigs.RAST.CDS.2418 or ERR2230164.contigs.RAST.CDS.2419 or ERR2230164.contigs.RAST.CDS.3574).
- L-alanyl-L-threonine [extracellular space] + ATP [cytosol] + H2O [cytosol] → ADP [cytosol] + L-alanyl-L-threonine [cytosol] + H+ [cytosol] + phosphate [cytosol]. L-alanyl-L-threonine transport via ABC system, encoded by (ERR2230164.contigs.RAST.CDS.4637 or ERR2230164.contigs.RAST.CDS.1792 or ERR2230164.contigs.RAST.CDS.6481) or (ERR2230164.contigs.RAST.CDS.4635 or ERR2230164.contigs.RAST.CDS.4470 or ERR2230164.contigs.RAST.CDS.6575 or ERR2230164.contigs.RAST.CDS.1794 or ERR2230164.contigs.RAST.CDS.6483) or (ERR2230164.contigs.RAST.CDS.4636 or ERR2230164.contigs.RAST.CDS.1793 or ERR2230164.contigs.RAST.CDS.6482) or (ERR2230164.contigs.RAST.CDS.611 or ERR2230164.contigs.RAST.CDS.5359 or ERR2230164.contigs.RAST.CDS.4633 or ERR2230164.contigs.RAST.CDS.6485 or ERR2230164.contigs.RAST.CDS.133 or ERR2230164.contigs.RAST.CDS.1211 or ERR2230164.contigs.RAST.CDS.610 or ERR2230164.contigs.RAST.CDS.2418 or ERR2230164.contigs.RAST.CDS.4639 or ERR2230164.contigs.RAST.CDS.3574 or ERR2230164.contigs.RAST.CDS.2419 or ERR2230164.contigs.RAST.CDS.466 or ERR2230164.contigs.RAST.CDS.3325 or ERR2230164.contigs.RAST.CDS.6536 or ERR2230164.contigs.RAST.CDS.3288 or ERR2230164.contigs.RAST.CDS.2417).
- L-alanine [extracellular space] + Sodium [extracellular space] ⇌ L-alanine [cytosol] + Sodium [cytosol]. Alanine-Sodium symporter, encoded by ERR2230164.contigs.RAST.CDS.2950 or ERR2230164.contigs.RAST.CDS.4094 or ERR2230164.contigs.RAST.CDS.2141 or ERR2230164.contigs.RAST.CDS.2142 or ERR2230164.contigs.RAST.CDS.3271.
- Arbutin [extracellular space] + Phosphoenolpyruvate [cytosol] → Arbutin 6-phosphate [cytosol] + Pyruvate [cytosol]. arbutin transport via PEP:Pyr PTS, encoded by ERR2230164.contigs.RAST.CDS.6107 and ERR2230164.contigs.RAST.CDS.559 and ERR2230164.contigs.RAST.CDS.559 and ERR2230164.contigs.RAST.CDS.559 and unknown gene.
- L-arginine [extracellular space] + H+ [extracellular space] → L-arginine [cytosol] + H+ [cytosol]. L arginine transport in via proton symport, encoded by ERR2230164.contigs.RAST.CDS.866 or ERR2230164.contigs.RAST.CDS.6248 or ERR2230164.contigs.RAST.CDS.5967 or ERR2230164.contigs.RAST.CDS.4088.
- L-arginine [extracellular space] + Ornithine [cytosol] ⇌ L-arginine [cytosol] + Ornithine [extracellular space]. Y+Lat2 Utilized Transport, encoded by ERR2230164.contigs.RAST.CDS.4457 or ERR2230164.contigs.RAST.CDS.525 or ERR2230164.contigs.RAST.CDS.3074 or ERR2230164.contigs.RAST.CDS.2646.
- Arsenobetaine [extracellular space] + ATP [cytosol] + H2O [cytosol] → ADP [cytosol] + Arsenobetaine [cytosol] + H+ [cytosol] + phosphate [cytosol]. arsenobetaine transport in via ABC system, encoded by (ERR2230164.contigs.RAST.CDS.2304 or ERR2230164.contigs.RAST.CDS.4459) and (ERR2230164.contigs.RAST.CDS.2305 or ERR2230164.contigs.RAST.CDS.4458) and (ERR2230164.contigs.RAST.CDS.4458 or ERR2230164.contigs.RAST.CDS.2303).
- Arsenobetaine [extracellular space] + H+ [extracellular space] ⇌ Arsenobetaine [cytosol] + H+ [cytosol]. arsenobetaine transport in via proton symport, encoded by ERR2230164.contigs.RAST.CDS.3443 or ERR2230164.contigs.RAST.CDS.2731.
- arsenite [extracellular space] ⇌ arsenite [cytosol]. arsenite transport via diffusion, encoded by ERR2230164.contigs.RAST.CDS.4287 or ERR2230164.contigs.RAST.CDS.2714 or ERR2230164.contigs.RAST.CDS.3680.
- arsenate [extracellular space] ⇌ arsenate [cytosol]. Arsenate transport via permease, encoded by ERR2230164.contigs.RAST.CDS.4287 or ERR2230164.contigs.RAST.CDS.2714 or ERR2230164.contigs.RAST.CDS.3680.
- L-aspartate [extracellular space] + H+ [extracellular space] ⇌ L-aspartate [cytosol] + H+ [cytosol]. L-aspartate reversible transport via proton symport, encoded by ERR2230164.contigs.RAST.CDS.4790 or ERR2230164.contigs.RAST.CDS.1098.
- (R)-3-hydroxybutyrate [extracellular space] ⇌ (R)-3-hydroxybutyrate [cytosol]. Transport of (R)-3-hydroxybutanoate [extraorganism-cytosol](passive), encoded by ERR2230164.contigs.RAST.CDS.4517.
- ATP [cytosol] + Biotin [extracellular space] + H2O [cytosol] → ADP [cytosol] + Biotin [cytosol] + H+ [cytosol] + phosphate [cytosol]. Biotin transport via ABC system, encoded by ERR2230164.contigs.RAST.CDS.1828 or ERR2230164.contigs.RAST.CDS.2462.
- ATP [cytosol] + butanesulfonate [extracellular space] + H2O [cytosol] → ADP [cytosol] + butanesulfonate [cytosol] + H+ [cytosol] + phosphate [cytosol]. butanesulfonate transport via ABC system, encoded by ERR2230164.contigs.RAST.CDS.3362 and ERR2230164.contigs.RAST.CDS.3363 and ERR2230164.contigs.RAST.CDS.3364.
- Butyrate [extracellular space] + H+ [extracellular space] ⇌ Butyrate [cytosol] + H+ [cytosol]. Butyrate Transport via Proton Symport, Reversible, encoded by ERR2230164.contigs.RAST.CDS.3824.
- Benzamide [extracellular space] + H+ [extracellular space] ⇌ Benzamide [cytosol] + H+ [cytosol]. Benzamide transport via proton symport, no gene assigned.
- benzoate [cytosol] → benzoate [extracellular space]. beta-glucuronidase reaction product export Benzoate, no gene assigned.
- calcium(2+) [extracellular space] + H+ [cytosol] → calcium(2+) [cytosol] + H+ [extracellular space]. Calcium transport via proton antiport, irreversible, encoded by ERR2230164.contigs.RAST.CDS.6260.
- ATP [cytosol] + Cadmium [cytosol] + H2O [cytosol] → ADP [cytosol] + Cadmium [extracellular space] + H+ [cytosol] + phosphate [cytosol]. cadmium transport out via ABC system (EC 3.6.3.3, 3.6.3.46), encoded by ERR2230164.contigs.RAST.CDS.6270 or ERR2230164.contigs.RAST.CDS.5479.
- Cadmium [cytosol] + H+ [extracellular space] + potassium [extracellular space] ⇌ Cadmium [extracellular space] + H+ [cytosol] + potassium [cytosol]. cadmium transport out via antiport, reversible, encoded by ERR2230164.contigs.RAST.CDS.1338.
- potassium [extracellular space] ⇌ potassium [cytosol]. potassium transport via uniport reversible (facilitated diffusion), no gene assigned.
- H+ [extracellular space] + potassium [cytosol] → H+ [cytosol] + potassium [extracellular space]. potassium proton antiporter irreversible, encoded by ERR2230164.contigs.RAST.CDS.4913 or ERR2230164.contigs.RAST.CDS.3922.
- ATP [cytosol] + H2O [cytosol] + potassium [extracellular space] → ADP [cytosol] + H+ [extracellular space] + potassium [cytosol] + phosphate [cytosol]. H+/K+ Gastric/Non-Gastric P-ATPase And ABC ATPase (EC 3.6.3.10, 3.6.3.12), encoded by ERR2230164.contigs.RAST.CDS.4141 or ERR2230164.contigs.RAST.CDS.4142 or ERR2230164.contigs.RAST.CDS.4140.
- H+ [extracellular space] + potassium [extracellular space] + Zinc [cytosol] ⇌ H+ [cytosol] + potassium [cytosol] + Zinc [extracellular space]. Zinc transport out via antiport, encoded by ERR2230164.contigs.RAST.CDS.1338.
- ATP [cytosol] + H2O [cytosol] + Zinc [extracellular space] → ADP [cytosol] + H+ [cytosol] + phosphate [cytosol] + Zinc [cytosol]. zinc transport via ABC system (EC 3.6.3.5), encoded by ERR2230164.contigs.RAST.CDS.5610 and ERR2230164.contigs.RAST.CDS.5609 and ERR2230164.contigs.RAST.CDS.405.
- cellobiose [extracellular space] + Phosphoenolpyruvate [cytosol] → 6-Phospho-beta-D-glucosyl-(1,4)-D-glucose [cytosol] + Pyruvate [cytosol]. cellobiose transport via PEPPyr PTS, encoded by ((ERR2230164.contigs.RAST.CDS.2699 or ERR2230164.contigs.RAST.CDS.6585 or ERR2230164.contigs.RAST.CDS.2702) and (ERR2230164.contigs.RAST.CDS.2698 or ERR2230164.contigs.RAST.CDS.6587 or ERR2230164.contigs.RAST.CDS.2701)) or (ERR2230164.contigs.RAST.CDS.6586 or ERR2230164.contigs.RAST.CDS.2703 or ERR2230164.contigs.RAST.CDS.2700).
- ATP [cytosol] + L-cysteinylglycine [extracellular space] + H2O [cytosol] → ADP [cytosol] + L-cysteinylglycine [cytosol] + H+ [cytosol] + phosphate [cytosol]. L-cysteinylglycine transport via ABC system, encoded by (ERR2230164.contigs.RAST.CDS.4637 or ERR2230164.contigs.RAST.CDS.1792 or ERR2230164.contigs.RAST.CDS.6481) or (ERR2230164.contigs.RAST.CDS.6483 or ERR2230164.contigs.RAST.CDS.1794 or ERR2230164.contigs.RAST.CDS.6575 or ERR2230164.contigs.RAST.CDS.4470 or ERR2230164.contigs.RAST.CDS.4635) or (ERR2230164.contigs.RAST.CDS.4636 or ERR2230164.contigs.RAST.CDS.6482 or ERR2230164.contigs.RAST.CDS.1793) or (ERR2230164.contigs.RAST.CDS.6536 or ERR2230164.contigs.RAST.CDS.3325 or ERR2230164.contigs.RAST.CDS.466 or ERR2230164.contigs.RAST.CDS.3288 or ERR2230164.contigs.RAST.CDS.2417 or ERR2230164.contigs.RAST.CDS.2418 or ERR2230164.contigs.RAST.CDS.4639 or ERR2230164.contigs.RAST.CDS.3574 or ERR2230164.contigs.RAST.CDS.2419 or ERR2230164.contigs.RAST.CDS.6485 or ERR2230164.contigs.RAST.CDS.1211 or ERR2230164.contigs.RAST.CDS.133 or ERR2230164.contigs.RAST.CDS.610 or ERR2230164.contigs.RAST.CDS.611 or ERR2230164.contigs.RAST.CDS.5359 or ERR2230164.contigs.RAST.CDS.4633).
- Choline [extracellular space] + H+ [extracellular space] ⇌ Choline [cytosol] + H+ [cytosol]. choline transport via proton symport, reversible, encoded by ERR2230164.contigs.RAST.CDS.3253.
- Citrate [extracellular space] + H+ [extracellular space] → Citrate [cytosol] + H+ [cytosol]. citrate transport in via proton symport, no gene assigned.
- CO2 [extracellular space] ⇌ CO2 [cytosol]. CO2 Transporter via Diffusion, no gene assigned.
- Co2+ [cytosol] ⇌ Co2+ [extracellular space]. cobalt transport in/out via permease (no H+), encoded by ERR2230164.contigs.RAST.CDS.1221 or ERR2230164.contigs.RAST.CDS.5292 or ERR2230164.contigs.RAST.CDS.6145.
- ATP [cytosol] + crotonobetaine [extracellular space] + H2O [cytosol] → ADP [cytosol] + crotonobetaine [cytosol] + H+ [cytosol] + phosphate [cytosol]. Crotono-betaine ABC transport, encoded by (ERR2230164.contigs.RAST.CDS.2303 or ERR2230164.contigs.RAST.CDS.4458) and (ERR2230164.contigs.RAST.CDS.4458 or ERR2230164.contigs.RAST.CDS.2305) and (ERR2230164.contigs.RAST.CDS.4459 or ERR2230164.contigs.RAST.CDS.2304).
- Cytidine [extracellular space] + H+ [extracellular space] ⇌ Cytidine [cytosol] + H+ [cytosol]. Cytidine Transport in via Proton Symport, Reversible, encoded by ERR2230164.contigs.RAST.CDS.249.
- 2-deoxyadenosine [extracellular space] + H+ [extracellular space] ⇌ 2-deoxyadenosine [cytosol] + H+ [cytosol]. deoxyadenosine transport in via proton symport reversible, encoded by unknown gene and ERR2230164.contigs.RAST.CDS.249.
- D-alanine [extracellular space] + H+ [extracellular space] ⇌ D-alanine [cytosol] + H+ [cytosol]. D-Alanine Transport via Proton Symport, encoded by ERR2230164.contigs.RAST.CDS.855 or (ERR2230164.contigs.RAST.CDS.855 and unknown gene).
- Deoxycytidine [extracellular space] + H+ [extracellular space] ⇌ Deoxycytidine [cytosol] + H+ [cytosol]. deoxycytidine transport in via proton symport reversible, encoded by ERR2230164.contigs.RAST.CDS.249.
- ATP [cytosol] + Dextrin [extracellular space] + H2O [cytosol] → ADP [cytosol] + Dextrin [cytosol] + H+ [cytosol] + phosphate [cytosol]. Dextrin uptake via ABC transporter, no gene assigned.
- Deoxyguanosine [extracellular space] + H+ [extracellular space] → Deoxyguanosine [cytosol] + H+ [cytosol]. deoxyguanosine transport in via proton symport, encoded by ERR2230164.contigs.RAST.CDS.249.
- Deoxyinosine [extracellular space] + H+ [extracellular space] → Deoxyinosine [cytosol] + H+ [cytosol]. deoxyinosine transport in via proton symport, encoded by ERR2230164.contigs.RAST.CDS.249.
- ATP [cytosol] + 2-deoxy-D-ribose [extracellular space] + H2O [cytosol] → ADP [cytosol] + 2-deoxy-D-ribose [cytosol] + H+ [cytosol] + phosphate [cytosol]. Deoxyribose transport via ABC system, encoded by ERR2230164.contigs.RAST.CDS.4066 and ERR2230164.contigs.RAST.CDS.4067 and ERR2230164.contigs.RAST.CDS.4068 and ERR2230164.contigs.RAST.CDS.4069.
- H+ [extracellular space] + D-serine [extracellular space] ⇌ H+ [cytosol] + D-serine [cytosol]. d_Serine transport via proton symport, encoded by ERR2230164.contigs.RAST.CDS.855.
- Deoxyuridine [extracellular space] + H+ [extracellular space] → Deoxyuridine [cytosol] + H+ [cytosol]. deoxyuridine transport in via proton symport, encoded by ERR2230164.contigs.RAST.CDS.249.
- ATP [cytosol] + ethanesulfonate [extracellular space] + H2O [cytosol] → ADP [cytosol] + ethanesulfonate [cytosol] + H+ [cytosol] + phosphate [cytosol]. ethanesulfonate transport via ABC system, encoded by ERR2230164.contigs.RAST.CDS.3362 and ERR2230164.contigs.RAST.CDS.3363 and ERR2230164.contigs.RAST.CDS.3364.
- Ethanol [extracellular space] + H+ [extracellular space] ⇌ Ethanol [cytosol] + H+ [cytosol]. ethanol reversible transport via proton symport, no gene assigned.
- ATP [cytosol] + Fe2+ [extracellular space] + H2O [cytosol] → ADP [cytosol] + Fe2+ [cytosol] + H+ [cytosol] + phosphate [cytosol]. iron (II) transport via ABC system, encoded by ERR2230164.contigs.RAST.CDS.6420 or ERR2230164.contigs.RAST.CDS.876 or ERR2230164.contigs.RAST.CDS.875.
- ATP [cytosol] + Fe3+ [extracellular space] + H2O [cytosol] → ADP [cytosol] + Fe3+ [cytosol] + H+ [cytosol] + phosphate [cytosol]. iron (III) transport via ABC system (EC 3.6.3.30), no gene assigned.
- ATP [cytosol] + Ferrichrome [extracellular space] + H2O [cytosol] → ADP [cytosol] + Ferrichrome [cytosol] + H+ [cytosol] + phosphate [cytosol]. Ferrichrome transport via ABC module, encoded by (ERR2230164.contigs.RAST.CDS.3676 or ERR2230164.contigs.RAST.CDS.1478 or ERR2230164.contigs.RAST.CDS.3191) and unknown genes.
- ATP [cytosol] + 2 Citrate [extracellular space] + Fe3+ [extracellular space] + H2O [cytosol] → ADP [cytosol] + 2 Citrate [cytosol] + Fe3+ [cytosol] + H+ [cytosol] + phosphate [cytosol]. iron (III) dicitrate transport via ABC system, encoded by ERR2230164.contigs.RAST.CDS.3677 or ERR2230164.contigs.RAST.CDS.4483.
- Formate [extracellular space] + H+ [extracellular space] ⇌ Formate [cytosol] + H+ [cytosol]. formate transport in via proton symport, encoded by ERR2230164.contigs.RAST.CDS.5482 or ERR2230164.contigs.RAST.CDS.2397.
- D-Fructose [extracellular space] + Phosphoenolpyruvate [cytosol] → D-Fructose 1-phosphate [cytosol] + Pyruvate [cytosol]. D-fructose transport via PEP:Pyr PTS, encoded by ERR2230164.contigs.RAST.CDS.5492 and unknown gene and ERR2230164.contigs.RAST.CDS.5492 and ERR2230164.contigs.RAST.CDS.6107 and ERR2230164.contigs.RAST.CDS.5492.
- galactitol [extracellular space] + Phosphoenolpyruvate [cytosol] → Galactitol 1-phosphate [cytosol] + Pyruvate [cytosol]. Galactitol transport via PEP:Pyr PTS, encoded by unknown genes and ERR2230164.contigs.RAST.CDS.6107.
- D-Glucosamine [extracellular space] + Phosphoenolpyruvate [cytosol] → D-Glucosamine 6-phosphate [cytosol] + Pyruvate [cytosol]. D-glucosamine transport via PEP:Pyr PTS, encoded by ERR2230164.contigs.RAST.CDS.6107 and unknown gene.
- ATP [cytosol] + gamma-butyrobetaine [extracellular space] + H2O [cytosol] → ADP [cytosol] + gamma-butyrobetaine [cytosol] + H+ [cytosol] + phosphate [cytosol]. gbbtn[c] ABC transport, encoded by (ERR2230164.contigs.RAST.CDS.2303 or ERR2230164.contigs.RAST.CDS.4458) and (ERR2230164.contigs.RAST.CDS.2304 or ERR2230164.contigs.RAST.CDS.4459) and (ERR2230164.contigs.RAST.CDS.4458 or ERR2230164.contigs.RAST.CDS.2305).
- glycolaldehyde [extracellular space] ⇌ glycolaldehyde [cytosol]. Glycoaldehydye reversible transport, no gene assigned.
- D-gluconate [extracellular space] + H+ [extracellular space] ⇌ D-gluconate [cytosol] + H+ [cytosol]. D-gluconate transport via proton symport, reversible, encoded by ERR2230164.contigs.RAST.CDS.4467.
- ATP [cytosol] + D-glucose [extracellular space] + H2O [cytosol] → ADP [cytosol] + D-glucose [cytosol] + H+ [cytosol] + phosphate [cytosol]. D-glucose transport via ABC system (EC 3.6.3.17), no gene assigned.
- D-glucose [extracellular space] + Phosphoenolpyruvate [cytosol] → D-Glucose 6-phosphate [cytosol] + Pyruvate [cytosol]. D-glucose transport via PEP:Pyr PTS, encoded by (ERR2230164.contigs.RAST.CDS.1570 and unknown genes and ERR2230164.contigs.RAST.CDS.6107 and ERR2230164.contigs.RAST.CDS.1570) or (ERR2230164.contigs.RAST.CDS.6308 and ERR2230164.contigs.RAST.CDS.6308).
- ATP [cytosol] + L-glutamine [extracellular space] + H2O [cytosol] → ADP [cytosol] + L-glutamine [cytosol] + H+ [cytosol] + phosphate [cytosol]. L-glutamine transport via ABC system (EC 3.6.3.21), encoded by ERR2230164.contigs.RAST.CDS.4091 and (ERR2230164.contigs.RAST.CDS.4089 or ERR2230164.contigs.RAST.CDS.4090) and (ERR2230164.contigs.RAST.CDS.3079 or ERR2230164.contigs.RAST.CDS.4092 or ERR2230164.contigs.RAST.CDS.4093).
- L-glutamate [extracellular space] + H+ [extracellular space] ⇌ L-glutamate [cytosol] + H+ [cytosol]. L-glutamate transport via proton symport, reversible, encoded by ERR2230164.contigs.RAST.CDS.4834 or (ERR2230164.contigs.RAST.CDS.1098 or ERR2230164.contigs.RAST.CDS.4790).
- ATP [cytosol] + Glycyl-L-asparagine [extracellular space] + H2O [cytosol] → ADP [cytosol] + Glycyl-L-asparagine [cytosol] + H+ [cytosol] + phosphate [cytosol]. Glycyl-L-asparagine transport via ABC system, encoded by (ERR2230164.contigs.RAST.CDS.1792 or ERR2230164.contigs.RAST.CDS.4637 or ERR2230164.contigs.RAST.CDS.6481) or (ERR2230164.contigs.RAST.CDS.6483 or ERR2230164.contigs.RAST.CDS.1794 or ERR2230164.contigs.RAST.CDS.6575 or ERR2230164.contigs.RAST.CDS.4470 or ERR2230164.contigs.RAST.CDS.4635) or (ERR2230164.contigs.RAST.CDS.6482 or ERR2230164.contigs.RAST.CDS.1793 or ERR2230164.contigs.RAST.CDS.4636) or (ERR2230164.contigs.RAST.CDS.466 or ERR2230164.contigs.RAST.CDS.6536 or ERR2230164.contigs.RAST.CDS.3325 or ERR2230164.contigs.RAST.CDS.2417 or ERR2230164.contigs.RAST.CDS.3288 or ERR2230164.contigs.RAST.CDS.4639 or ERR2230164.contigs.RAST.CDS.2418 or ERR2230164.contigs.RAST.CDS.2419 or ERR2230164.contigs.RAST.CDS.3574 or ERR2230164.contigs.RAST.CDS.133 or ERR2230164.contigs.RAST.CDS.1211 or ERR2230164.contigs.RAST.CDS.6485 or ERR2230164.contigs.RAST.CDS.610 or ERR2230164.contigs.RAST.CDS.5359 or ERR2230164.contigs.RAST.CDS.611 or ERR2230164.contigs.RAST.CDS.4633).
- ATP [cytosol] + Glycyl-L-aspartate [extracellular space] + H2O [cytosol] → ADP [cytosol] + Glycyl-L-aspartate [cytosol] + H+ [cytosol] + phosphate [cytosol]. Glycyl-L-aspartate transport via ABC system, encoded by (ERR2230164.contigs.RAST.CDS.4637 or ERR2230164.contigs.RAST.CDS.1792 or ERR2230164.contigs.RAST.CDS.6481) or (ERR2230164.contigs.RAST.CDS.4470 or ERR2230164.contigs.RAST.CDS.6575 or ERR2230164.contigs.RAST.CDS.4635 or ERR2230164.contigs.RAST.CDS.6483 or ERR2230164.contigs.RAST.CDS.1794) or (ERR2230164.contigs.RAST.CDS.1793 or ERR2230164.contigs.RAST.CDS.6482 or ERR2230164.contigs.RAST.CDS.4636) or (ERR2230164.contigs.RAST.CDS.610 or ERR2230164.contigs.RAST.CDS.6485 or ERR2230164.contigs.RAST.CDS.133 or ERR2230164.contigs.RAST.CDS.1211 or ERR2230164.contigs.RAST.CDS.4633 or ERR2230164.contigs.RAST.CDS.611 or ERR2230164.contigs.RAST.CDS.5359 or ERR2230164.contigs.RAST.CDS.3288 or ERR2230164.contigs.RAST.CDS.2417 or ERR2230164.contigs.RAST.CDS.6536 or ERR2230164.contigs.RAST.CDS.3325 or ERR2230164.contigs.RAST.CDS.466 or ERR2230164.contigs.RAST.CDS.3574 or ERR2230164.contigs.RAST.CDS.2419 or ERR2230164.contigs.RAST.CDS.2418 or ERR2230164.contigs.RAST.CDS.4639).
- ATP [cytosol] + glycine betaine [extracellular space] + H2O [cytosol] → ADP [cytosol] + glycine betaine [cytosol] + H+ [cytosol] + phosphate [cytosol]. Glycine betaine transport via ABC system, encoded by ((ERR2230164.contigs.RAST.CDS.4458 or ERR2230164.contigs.RAST.CDS.2303) and (ERR2230164.contigs.RAST.CDS.2304 or ERR2230164.contigs.RAST.CDS.4459) and (ERR2230164.contigs.RAST.CDS.4458 or ERR2230164.contigs.RAST.CDS.2305)) or (ERR2230164.contigs.RAST.CDS.2304 or ERR2230164.contigs.RAST.CDS.4459).
- glycine betaine [extracellular space] + H+ [extracellular space] ⇌ glycine betaine [cytosol] + H+ [cytosol]. Glycine betaine transport via proton symport, reversible, encoded by ERR2230164.contigs.RAST.CDS.2731 or ERR2230164.contigs.RAST.CDS.3443.
- ATP [cytosol] + Glycerol 3-phosphate [extracellular space] + H2O [cytosol] → ADP [cytosol] + Glycerol 3-phosphate [cytosol] + H+ [cytosol] + phosphate [cytosol]. sn-Glycerol 3-phosphate transport via ABC system (EC 3.6.3.20), encoded by ERR2230164.contigs.RAST.CDS.3430 or ERR2230164.contigs.RAST.CDS.3427 or ERR2230164.contigs.RAST.CDS.3428 or ERR2230164.contigs.RAST.CDS.3429.
- Glycerol 3-phosphate [extracellular space] + H+ [extracellular space] → Glycerol 3-phosphate [cytosol] + H+ [cytosol]. glycerol-3-phosphate transport in via proton symport irreversible, encoded by ERR2230164.contigs.RAST.CDS.4074.
- ATP [cytosol] + Gly-Cys [extracellular space] + H2O [cytosol] → ADP [cytosol] + Gly-Cys [cytosol] + H+ [cytosol] + phosphate [cytosol]. Gly-Cys ABC transporter, encoded by (ERR2230164.contigs.RAST.CDS.4637 or ERR2230164.contigs.RAST.CDS.1792 or ERR2230164.contigs.RAST.CDS.6481) or (ERR2230164.contigs.RAST.CDS.6483 or ERR2230164.contigs.RAST.CDS.1794 or ERR2230164.contigs.RAST.CDS.6575 or ERR2230164.contigs.RAST.CDS.4470 or ERR2230164.contigs.RAST.CDS.4635) or (ERR2230164.contigs.RAST.CDS.1793 or ERR2230164.contigs.RAST.CDS.6482 or ERR2230164.contigs.RAST.CDS.4636) or (ERR2230164.contigs.RAST.CDS.2417 or ERR2230164.contigs.RAST.CDS.3288 or ERR2230164.contigs.RAST.CDS.466 or ERR2230164.contigs.RAST.CDS.6536 or ERR2230164.contigs.RAST.CDS.3325 or ERR2230164.contigs.RAST.CDS.2419 or ERR2230164.contigs.RAST.CDS.3574 or ERR2230164.contigs.RAST.CDS.4639 or ERR2230164.contigs.RAST.CDS.2418 or ERR2230164.contigs.RAST.CDS.610 or ERR2230164.contigs.RAST.CDS.1211 or ERR2230164.contigs.RAST.CDS.133 or ERR2230164.contigs.RAST.CDS.6485 or ERR2230164.contigs.RAST.CDS.4633 or ERR2230164.contigs.RAST.CDS.5359 or ERR2230164.contigs.RAST.CDS.611).
- Glycerol [cytosol] ⇌ Glycerol [extracellular space]. Glycerol Transport via Channel, encoded by ERR2230164.contigs.RAST.CDS.2267.